L-arginine degradation via ADI pathway in Nocardioides albus

Class: Amino-acid degradation. Proteins placed by automatic annotation (unreviewed entries).

Sub-pathway: carbamoyl phosphate from L-arginine
Step 1 of 2: arginine deiminase (EC 3.5.3.6). Genes: arcA (FHS12_000965, A0A7W5F7N1)
  L-arginine + H2O = L-citrulline + NH4(+) [RHEA:19597]
